One subsystem of EMBL GEMs Schleiferia thermophila str Yellowstone, a genome-scale metabolic model of Schleiferia thermophila str Yellowstone: 25 reactions and 17 genes.
The model file names no subsystems; reactions are grouped by the subsystem or pathway that their identifiers have in BiGG, VMH, KEGG or MetaCyc, so a group may be only a fragment of its pathway.

1. Acetoacetate transport via proton symport
   Acetoacetate [extracellular space] + H+ [extracellular space] <=> Acetoacetate [cytosol] + H+ [cytosol]
   Genes: WP_084180157.1

2. Acetaldehyde reversible transport
   Acetaldehyde [extracellular space] <=> Acetaldehyde [cytosol]
   Genes: none (spontaneous)

3. L arganine reversible transport via proton symport
   L-Arginine [extracellular space] + H+ [extracellular space] => L-Arginine [cytosol] + H+ [cytosol]

4. ARGtiDF
   L-Arginine [extracellular space] <=> L-Arginine [cytosol]

5. Butyrate transport via proton symport, reversible
   Butyrate (n-C4:0) [extracellular space] + H+ [extracellular space] <=> Butyrate (n-C4:0) [cytosol] + H+ [cytosol]
   Genes: WP_084180157.1

6. CO2 transporter via diffusion
   CO2 [extracellular space] <=> CO2 [cytosol]
   Genes: none (spontaneous)

7. Deoxyadenosine transport in via proton symport
   Deoxyadenosine [extracellular space] + H+ [extracellular space] => Deoxyadenosine [cytosol] + H+ [cytosol]
   Genes: WP_051889395.1

8. Deoxycytidine transport in via proton symport
   Deoxycytidine [extracellular space] + H+ [extracellular space] => Deoxycytidine [cytosol] + H+ [cytosol]
   Genes: WP_051889395.1

9. Deoxyuridine transport in via proton symport
   Deoxyuridine [extracellular space] + H+ [extracellular space] => Deoxyuridine [cytosol] + H+ [cytosol]
   Genes: WP_051889395.1

10. Ethanolamine transport via diffusion  extracellular
   Ethanolamine [extracellular space] <=> Ethanolamine [cytosol]

11. Glyceraldehyde facilitated diffusion
   D-Glyceraldehyde [extracellular space] <=> D-Glyceraldehyde [cytosol]

12. Glutathione transport
   Reduced glutathione [extracellular space] => Reduced glutathione [cytosol]

13. H2O transport via diffusion
   H2O [extracellular space] <=> H2O [cytosol]
   Genes: none (spontaneous)

14. H2St
   Hydrogen sulfide [extracellular space] <=> Hydrogen sulfide [cytosol]
   Genes: none (spontaneous)

15. Potassium reversible transport  via proton symport
   H+ [extracellular space] + Potassium [extracellular space] => H+ [cytosol] + Potassium [cytosol]
   Genes: WP_037359770.1 or WP_037360107.1 or (WP_037359748.1 and WP_037359770.1)

16. Melibiose transport in via symport
   H+ [extracellular space] + Melibiose [extracellular space] => H+ [cytosol] + Melibiose [cytosol]

17. Sodium proton antiporter  HNA is 11
   Sodium [cytosol] + H+ [extracellular space] => H+ [cytosol] + Sodium [extracellular space]
   Genes: WP_037358584.1 or WP_037358587.1 or WP_037358592.1 or WP_037358595.1 or WP_037358599.1 or WP_037358600.1 or WP_037358850.1

18. Ammonia reversible transport
   Ammonium [extracellular space] <=> Ammonium [cytosol]
   Genes: none (spontaneous)

19. O2 transport  diffusion
   O2 [extracellular space] <=> O2 [cytosol]
   Genes: none (spontaneous)

20. Phosphate reversible transport via symport
   H+ [extracellular space] + Phosphate [extracellular space] <=> H+ [cytosol] + Phosphate [cytosol]
   Genes: WP_051889245.1

21. Pantothenate sodium symporter
   Sodium [extracellular space] + (R)-Pantothenate [extracellular space] <=> Sodium [cytosol] + (R)-Pantothenate [cytosol]
   Genes: WP_051889472.1

22. Na+/Proline-L symporter
   Sodium [extracellular space] + L-Proline [extracellular space] => Sodium [cytosol] + L-Proline [cytosol]
   Genes: WP_037358642.1 or WP_037359696.1

23. Pyridoxine transport via diffusion
   Pyridoxine [extracellular space] <=> Pyridoxine [cytosol]

24. Spermidine transport out via proton antiport
   Spermidine [cytosol] + H+ [extracellular space] => H+ [cytosol] + Spermidine [extracellular space]
   Genes: WP_051889473.1

25. Uridine transport in via proton symport
   H+ [extracellular space] + Uridine [extracellular space] => H+ [cytosol] + Uridine [cytosol]
   Genes: WP_051889395.1

Subsystem: Transport, extracellular